CTP biosynthesis via de novo pathway in Moniliophthora roreri MCA 2997

Class: Pyrimidine metabolism. Proteins placed by automatic annotation (unreviewed entries).

Sub-pathway: CTP from UDP
Step 2 of 2: CTP synthase (glutamine hydrolyzing) (EC 6.3.4.2). Genes: Moror_1382 (V2WQQ9)
  UTP + L-glutamine + ATP + H2O = CTP + L-glutamate + ADP + phosphate + 2 H(+) [RHEA:26426]
